Organism: Rattus norvegicus
EC: 2.3.1.21

## Function
May play a role in lipid metabolic process.

## Reactions catalysed
Lauroyl-CoA => Coenzyme A + Dodecanoic acid

Enzyme or complex: Peroxisomal carnitine O-octanoyltransferase (Carnitine O-palmitoyltransferase 1, brain isoform, Cpt1c, UniProt F1LN46)